Protein export - Thermococcus eurythermalis
KEGG pathway teu03060
Organism: Thermococcus eurythermalis (Prokaryotes > Archaea > Methanobacteriota > Thermococcus)
Projected from a reference pathway through KEGG orthologs, so not all of it need apply to this organism.
Class: Genetic Information Processing > Folding, sorting and degradation

Genes
- TEU_05180: preprotein translocase subunit SecY [K03076]
- TEU_03090: preprotein translocase subunit SecD [K03072]
- TEU_03085: preprotein translocase subunit SecF [K03074]
- TEU_05385: signal recognition particle [K03106; EC 3.6.5.4]
- TEU_08820: cell division protein FtsY [K03110]
- secE (TEU_05740): preprotein translocase subunit SecE [K07342]
- TEU_00380: signal recognition particle [K03105]
- TEU_10015: anion transporter [K01551; EC 7.3.2.7, 7.3.-.-]
- TEU_03945: Signal peptidase I, S26B/S24 family protein [K13280; EC 3.4.21.89]
- TEU_01770: signal peptidase [K13280; EC 3.4.21.89]
